Protein modification > lipidation > glycophosphatidylinositol (GPI) anchor addition > GPI pre-assembly > GPI N-acetylglucosamine transferase complex > component PIG-C
Vanilla planifolia, MapMan bin assignment (PLAZA 5.0)

Identifier: 18.3.4.1.1.2
Parent bin: Protein modification > lipidation > glycophosphatidylinositol (GPI) anchor addition > GPI pre-assembly > GPI N-acetylglucosamine transferase complex

Genes assigned to this bin (1):
- HPP92_025694
